Organism: Hahella chejuensis KCTC 2396. Proteins placed by automatic annotation (unreviewed entries).

Sub-pathway: agmatine from L-arginine
Step 1 of 1: arginine decarboxylase (EC 4.1.1.19). Genes: speA (HCH_06406, Q2S8H3)
  L-arginine + H(+) = agmatine + CO2 [RHEA:17641]

Pathway: agmatine biosynthesis (amine and polyamine biosynthesis) in Hahella chejuensis KCTC 2396.
